Organism: Drosophila melanogaster

Receptors in cell-cell communication lists:
1. CG17593: listed by FlyPhoneDB2; other; low rank; prediction
2. CG34355: listed by FlyPhoneDB2; other; low rank; prediction
3. Nepl18: listed by FlyPhoneDB2; other; low rank; prediction
4. Nepl20: listed by FlyPhoneDB2; other; low rank; prediction
5. Nepl21: listed by FlyPhoneDB2; other; low rank; prediction
6. unc-5 (Netrin receptor unc-5): listed by FlyPhoneDB2; other; low rank; prediction

Ligand: CG12056
Protein name: Neuferricin homolog